Organism: Streptomyces odorifer. Proteins placed by automatic annotation (unreviewed entries).

Member: valine dehydrogenase (NAD(+)) (EC 1.4.1.23). Genes: G6W59_28795 (A0A7Y6F5H4)
  L-valine + NAD(+) + H2O = 3-methyl-2-oxobutanoate + NH4(+) + NADH + H(+) [RHEA:30763]

Pathway: L-valine degradation (amino-acid degradation) in Streptomyces odorifer.
